Hydrolases: acting on carbon-carbon bonds (EC 3.7) in the metabolic network bigg_iJN1463 of Pseudomonas putida (strain ATCC 47054 / DSM 6125 / CFBP 8728 / NCIMB 11950 / KT2440)

- 2 hydroxymuconic semi aldehyde (HMSH): 2-Hydroxymuconate semialdehyde + H2O => formate + 2-hydroxypenta-2,4-dienoic acid [cytoplasm]. Genes: pWW0_095. EC 3.7.1.9
- 2 hydroxymuconic semi aldehyde p xylene (HMSH2): 2-hydroxy-5-methyl-cis,cis-muconic semialdehyde + H2O => formate + 2-Hydroxy-cis-hex-2,4-dienoate [cytoplasm]. Genes: pWW0_095. EC 3.7.1.9
- 2 hydroxymuconic semi aldehyde m xylene (HMSH3): 2-Hydroxy-6-keto-2,4-heptadienoate + H2O => acetate + 2-hydroxypenta-2,4-dienoic acid [cytoplasm]. Genes: pWW0_095. EC 3.7.1, 3.7.1.-
- Fumarylacetoacetase (FUMAC): 4-fumarylacetoacetate + H2O => H(+) + acetoacetate + fumarate [cytoplasm]. Genes: PP_4620. EC 3.7.1.2
